Organism: Mus musculus (translated from human by orthology)

Regulation collected from pathway and interaction resources:
- Gtf2h3 (General transcription factor IIH subunit 3) activates [this gene product] [BioGRID, DIP, HINT, IntAct, NetPath, Wang; PMID 15790571, 8652557, 12080057, 21157430, 26340423, 27193682, 28902838, 28977422, 30860024, 31110295, 31253769, 33166411, 33707221, 33795473, 33902107, 33958484, 33961781, 36201575, 37076618, 37148879, 38127763, 25416956, 10734072]
- Ercc2 (General transcription and DNA repair factor IIH helicase subunit XPD) activates [this gene product] [BioGRID, DIP, HINT, HPRD, IntAct, NetPath, SPIKE, Wang; PMID 12820975, 8652557, 19934020, 26340423, 27193682, 28902838, 30860024, 31110295, 31253769, 33166411, 33707221, 33795473, 33902107, 33958484, 36201575, 37076618, 37148879, 38127763, 9771713, 10734072, 16189514]
- Gtf2h1 activates [this gene product] [DIP, HINT, HPRD, IntAct, Lit-BM-17, NetPath, Wang; PMID 8652557, 19934020, 26340423, 28977422, 30860024, 31110295, 33166411, 33707221, 33795473, 33902107, 33958484, 33961781, 36201575, 37076618, 37148879, 38127763, 9130708, 21988832, 11062469, 8194529, 10734072]
- Gtf2h4 (General transcription factor IIH subunit 4) activates [this gene product] [HINT, NetPath, Wang; PMID 19172752, 19934020, 26340423, 28977422, 31110295, 33961781, 10734072]
- Cdk7 (Cyclin-dependent kinase 7) acts on [this gene product] [HINT, HPRD, NetPath, PhosphoPoint; PMID 19934020, 28977422, 29568061, 9130708, 10734072]
- Ercc5 activates [this gene product] [DIP, HINT, Wang; PMID 8652557, 33961781]
- Signalling regulators without a cited paper, each activates [this gene product]: Ctdp1, Ddb2, Xpa [Wang]
- Signalling regulators without a cited paper, each inhibits [this gene product]: Max, Myc [Wang]
- E2f4 (Transcription factor E2F4) regulates transcription of [this gene product] [HTRIdb; PMID 17531812]
- Myc (Myc proto-oncogene protein) represses transcription of [this gene product] [DoRothEA-A, HTRI, HTRIdb, RegNetwork, TFactS, TRED, DoRothEA confidence A; PMID 12747840]
- Binding partners, no direction known: Ercc8 [DIP, HPRD, SPIKE; PMID 7664335]; Gtf2e1 [HINT, Wang; PMID 25492609, 31110295]; Gtf2h5 [DIP, HINT, HPRD, IntAct; PMID 16669699, 19172752, 26496610, 33961781, 15220921]; Mnat1 [HINT, NetPath; PMID 26340423, 33961781, 10734072]

Target: Gtf2h2
Identifier: Q91YN8